Carbohydrate metabolism > starch metabolism > degradation > dephosphorylation > phosphoglucan phosphatase (SEX4)
Fragaria vesca, MapMan bin assignment (PLAZA 5.0)

Identifier: 3.2.3.2.1
Parent bin: Carbohydrate metabolism > starch metabolism > degradation > dephosphorylation

Genes assigned to this bin (1):
- FvH4_7g06850
